Glycerolipid metabolism in Atopobiaceae sp1 (metagenomic species pangenome msp_1886)
Subsystem of Gut microbiome atlas model msp_1886, a genome-scale metabolic model of Atopobiaceae sp1 (metagenomic species pangenome msp_1886). It holds 10 reactions.
The model file names no subsystems; reactions are grouped by the subsystem or pathway that their identifiers have in BiGG, VMH, KEGG or MetaCyc, so a group may be only a fragment of its pathway.

- NADH + H+ + Glycerone → NAD + Glycerol in the cytosol. Glycerol:NAD+ oxidoreductase (EC 1.1.1.6), no gene assigned.
- ATP + Glycerol → ADP + Glycerol-3-phosphate in the cytosol. ATP:glycerol 3-phosphotransferase (EC 2.7.1.30), no gene assigned.
- Glycerol-3-phosphate + Acyl-CoA → CoA + 1-Acyl-sn-glycerol 3-phosphate in the cytosol. acyl-CoA:sn-glycerol-3-phosphate 1-O-acyltransferase (EC 2.3.1.15), no gene assigned.
- 1-Acyl-sn-glycerol 3-phosphate + Acyl-CoA → CoA + 1,2-diacyl-sn-glycerol 3-phosphate in the cytosol. 1-acylglycerol-3-phosphate O-acyltransferase (EC 2.3.1.51), no gene assigned.
- NADH + H+ + D-Glyceraldehyde → NAD + Glycerol in the cytosol. Glycerol:NAD+ oxidoreductase (EC 1.1.1.1, 1.1.1.2, 1.1.1.21, 1.1.1.72), no gene assigned.
- NADPH + H+ + D-Glyceraldehyde → NADP + Glycerol in the cytosol. Glycerol:NADP+ oxidoreductase (EC 1.1.1.1, 1.1.1.2, 1.1.1.21, 1.1.1.72), no gene assigned.
- Phosphatidylglycerol + Diglucosyl-diacylglycerol ⇌ 1,2-Diacyl-sn-glycerol + Glycerophosphoglycoglycerolipid in the cytosol. Phosphatidylglycerol:membrane-derived-oligosaccharide-D-glucose (EC 2.7.8.20), no gene assigned.
- ATP + 1,2-Diacyl-sn-glycerol → ADP + 1,2-diacyl-sn-glycerol 3-phosphate in the cytosol. ATP:1,2-diacylglycerol 3-phosphotransferase (EC 2.7.1.107), no gene assigned.
- UDP-glucose + 1,2-Diacyl-sn-glycerol ⇌ UDP + Glcbeta1->3acyl2Gro in the cytosol. UDPglucose:1,2-diacylglycerol 3-D-glucosyltransferase (EC 2.4.1.157), no gene assigned.
- H2O + DGDG → Galactose + MGDG in the cytosol. Digalactosyl-diacylglycerol galactohydrolase (EC 3.2.1.22), no gene assigned.